A KEGG organism pathway
Organism: Pseudofrankia inefficax (Prokaryotes > Bacteria > Actinomycetota > Pseudofrankia)
Derived from the reference map by orthology, which does not show that the pathway is active here.

Genes
FraEuI1c_0645: transcription-repair coupling factor [K03723; EC 5.6.2.4]
FraEuI1c_4889: excinuclease ABC, A subunit [K03701]
FraEuI1c_4894: excinuclease ABC, B subunit [K03702]
FraEuI1c_4883: excinuclease ABC, C subunit [K03703]
FraEuI1c_0757: UvrD/REP helicase [K03657; EC 5.6.2.4]
FraEuI1c_0765: UvrD/REP helicase [K03657; EC 5.6.2.4]
FraEuI1c_6180: ATP-dependent DNA helicase PcrA [K03657; EC 5.6.2.4]
FraEuI1c_4916: DNA polymerase I [K02335; EC 2.7.7.7]
FraEuI1c_1004: DNA ligase, NAD-dependent [K01972; EC 6.5.1.2]
FraEuI1c_0121: helicase domain protein [K10843; EC 5.6.2.4]

Name of this pathway: Nucleotide excision repair - Pseudofrankia inefficax
KEGG pathway fri03420
Class: Genetic Information Processing > Replication and repair
